A KEGG organism pathway
Organism: Thermothelomyces thermophilus (Eukaryotes > Fungi > Ascomycetes > Sordariomycetes)
The steps and any description are KEGG's general ones. This genome's genes are matched to them by orthology.

[Reaction sequence 1]
Step 1: Acetyl-CoA <=> Acetoacetyl-CoA. 2 Acetyl-CoA <=> CoA + Acetoacetyl-CoA (R00238, EC 2.3.1.9). Catalysed by acetyl-CoA C-acetyltransferase: MYCTH_2298614, MYCTH_105847.
Step 2: Acetoacetyl-CoA + Acetyl-CoA => (S)-3-Hydroxy-3-methylglutaryl-CoA. (S)-3-Hydroxy-3-methylglutaryl-CoA + CoA <=> Acetyl-CoA + H2O + Acetoacetyl-CoA (R01978, EC 2.3.3.10). Catalysed by hydroxymethylglutaryl-CoA synthase: MYCTH_111934.
Step 3: (S)-3-Hydroxy-3-methylglutaryl-CoA => (R)-Mevalonate. (R)-Mevalonate + CoA + 2 NADP+ <=> (S)-3-Hydroxy-3-methylglutaryl-CoA + 2 NADPH + 2 H+ (R02082, EC 1.1.1.34). Catalysed by hydroxymethylglutaryl-CoA reductase (NADPH): MYCTH_114008.
Step 4: (R)-Mevalonate => (R)-5-Phosphomevalonate. ATP + (R)-Mevalonate <=> ADP + (R)-5-Phosphomevalonate (R02245, EC 2.7.1.36). Catalysed by mevalonate kinase: MYCTH_71219, MYCTH_66022.
Step 5: (R)-5-Phosphomevalonate => (R)-5-Diphosphomevalonate. ATP + (R)-5-Phosphomevalonate <=> ADP + (R)-5-Diphosphomevalonate (R03245, EC 2.7.4.2). Catalysed by phosphomevalonate kinase: MYCTH_38472.
Step 6: (R)-5-Diphosphomevalonate => Isopentenyl diphosphate. ATP + (R)-5-Diphosphomevalonate <=> ADP + Orthophosphate + Isopentenyl diphosphate + CO2 (R01121, EC 4.1.1.33). Catalysed by diphosphomevalonate decarboxylase: MYCTH_83048.
Step 7: Isopentenyl diphosphate <=> Dimethylallyl diphosphate (R01123, EC 5.3.3.2). Catalysed by isopentenyl-diphosphate Delta-isomerase: MYCTH_2298881.

[Reaction sequence 2]
Step 1: Dimethylallyl diphosphate + Isopentenyl diphosphate => Geranyl diphosphate. Dimethylallyl diphosphate + Isopentenyl diphosphate <=> Diphosphate + Geranyl diphosphate (R01658, EC 2.5.1.1). Catalysed by farnesyl diphosphate synthase: MYCTH_115096; geranylgeranyl diphosphate synthase, type III: MYCTH_2300227.
Step 2: Geranyl diphosphate + Isopentenyl diphosphate => trans,trans-Farnesyl diphosphate. Geranyl diphosphate + Isopentenyl diphosphate <=> Diphosphate + trans,trans-Farnesyl diphosphate (R02003, EC 2.5.1.10). Catalysed by farnesyl diphosphate synthase: MYCTH_115096; geranylgeranyl diphosphate synthase, type III: MYCTH_2300227.
Step 3: trans,trans-Farnesyl diphosphate + Isopentenyl diphosphate => Geranylgeranyl diphosphate. trans,trans-Farnesyl diphosphate + Isopentenyl diphosphate <=> Diphosphate + Geranylgeranyl diphosphate (R02061, EC 2.5.1.29). Catalysed by geranylgeranyl diphosphate synthase, type III: MYCTH_2300227.

[Further reactions]
- trans,trans-Farnesyl diphosphate => ditrans,polycis-Polyprenyl diphosphate. trans,trans-Farnesyl diphosphate + n Isopentenyl diphosphate <=> ditrans,polycis-Polyprenyl diphosphate + n Diphosphate (R05556, EC 2.5.1.87). Catalysed by ditrans,polycis-polyprenyl diphosphate synthase: MYCTH_2311525; dehydrodolichyl diphosphate syntase complex subunit NUS1: MYCTH_2296378.
- trans,trans-Farnesyl diphosphate => all-trans-Hexaprenyl diphosphate. trans,trans-Farnesyl diphosphate + 3 Isopentenyl diphosphate <=> all-trans-Hexaprenyl diphosphate + 3 Diphosphate (R09245, EC 2.5.1.83). Catalysed by hexaprenyl diphosphate synthase: MYCTH_2308814.
- trans,trans-Farnesyl diphosphate => S-Farnesyl protein. trans,trans-Farnesyl diphosphate + Protein-cysteine <=> S-Farnesyl protein + Diphosphate (R09844, EC 2.5.1.58). Catalysed by protein farnesyltransferase subunit beta: MYCTH_2306596; protein farnesyltransferase/geranylgeranyltransferase type-1 subunit alpha: MYCTH_2300958.
- S-Farnesyl protein => Protein C-terminal S-farnesyl-L-cysteine. S-Farnesyl protein + H2O <=> Protein C-terminal S-farnesyl-L-cysteine + Peptide (R09845, EC 3.4.24.84). Catalysed by STE24 endopeptidase: MYCTH_2300946; intramembrane prenyl-peptidase: MYCTH_49425.
- Protein C-terminal S-farnesyl-L-cysteine => Protein C-terminal S-farnesyl-L-cysteine methyl ester. S-Adenosyl-L-methionine + Protein C-terminal S-farnesyl-L-cysteine <=> S-Adenosyl-L-homocysteine + Protein C-terminal S-farnesyl-L-cysteine methyl ester (R04496, EC 2.1.1.100). Catalysed by protein-S-isoprenylcysteine O-methyltransferase: MYCTH_2303882.
- Farnesylcysteine => 2-trans,6-trans-Farnesal. Farnesylcysteine + Oxygen + H2O <=> 2-trans,6-trans-Farnesal + L-Cysteine + Hydrogen peroxide (R09562, EC 1.8.3.5, 1.8.3.6). Catalysed by prenylcysteine oxidase / farnesylcysteine lyase: MYCTH_2308190.
- Geranylgeranyl diphosphate => all-trans-Hexaprenyl diphosphate. Geranylgeranyl diphosphate + 2 Isopentenyl diphosphate <=> all-trans-Hexaprenyl diphosphate + 2 Diphosphate (R09246, EC 2.5.1.82). Catalysed by hexaprenyl diphosphate synthase: MYCTH_2308814.

This pathway is Terpenoid backbone biosynthesis - Thermothelomyces thermophilus.
KEGG pathway mtm00900
Class: Metabolism > Metabolism of terpenoids and polyketides

[Modules complete in this genome]
- C10-C20 isoprenoid biosynthesis, non-plant eukaryotes (M00367)
- C5 isoprenoid biosynthesis, mevalonate pathway (M00095)
